Organism: Thalassobacillus cyri. Proteins placed by automatic annotation (unreviewed entries).

Member: pyruvate, water dikinase (EC 2.7.9.2). Genes: SAMN05421743_10426 (A0A1H4A9F0)
  pyruvate + ATP + H2O = phosphoenolpyruvate + AMP + phosphate + 2 H(+) [RHEA:11364]
Member: glucose-6-phosphate isomerase (EC 5.3.1.9). Genes: pgi (SAMN05421743_114103, A0A1H4G9L0)
  alpha-D-glucose 6-phosphate = beta-D-fructose 6-phosphate [RHEA:11816]
Member: triose-phosphate isomerase (EC 5.3.1.1). Genes: tpiA (SAMN05421743_104300, A0A1H4B3G2)
  D-glyceraldehyde 3-phosphate = dihydroxyacetone phosphate [RHEA:18585]
Member: phosphoenolpyruvate carboxykinase (ATP) (EC 4.1.1.49). Genes: pckA (SAMN05421743_11419, A0A1H4G4W2)
  oxaloacetate + ATP = phosphoenolpyruvate + ADP + CO2 [RHEA:18617]
Member: L-serine ammonia-lyase (EC 4.3.1.17). Genes: SAMN05421743_12634 (A0A1H4HF30)
  L-serine = pyruvate + NH4(+) [RHEA:19169]

Pathway: gluconeogenesis (carbohydrate biosynthesis) in Thalassobacillus cyri.
